Organism: Actinomycetospora cinnamomea. Proteins placed by automatic annotation (unreviewed entries).

Sub-pathway: 2-hydroxy-3-oxobutyl phosphate from D-ribulose 5-phosphate
Step 1 of 1: 3,4-dihydroxy-2-butanone-4-phosphate synthase (EC 4.1.99.12); GTP cyclohydrolase II (EC 3.5.4.25). Genes: ribBA (C8D89_103120, A0A2U1FII0)
  D-ribulose 5-phosphate = (2S)-2-hydroxy-3-oxobutyl phosphate + formate + H(+) [RHEA:18457]
  GTP + 4 H2O = 2,5-diamino-6-hydroxy-4-(5-phosphoribosylamino)-pyrimidine + formate + 2 phosphate + 3 H(+) [RHEA:23704]

Sub-pathway: 5-amino-6-(D-ribitylamino)uracil from GTP
Step 2 of 4: diaminohydroxyphosphoribosylaminopyrimidine deaminase (EC 3.5.4.26); 5-amino-6-(5-phosphoribosylamino)uracil reductase (EC 1.1.1.193). Genes: C8D89_101331 (A0A2U1FQN8)
  2,5-diamino-6-hydroxy-4-(5-phosphoribosylamino)-pyrimidine + H2O + H(+) = 5-amino-6-(5-phospho-D-ribosylamino)uracil + NH4(+) [RHEA:21868]
  5-amino-6-(5-phospho-D-ribitylamino)uracil + NADP(+) = 5-amino-6-(5-phospho-D-ribosylamino)uracil + NADPH + H(+) [RHEA:17845]

Sub-pathway: riboflavin from 2-hydroxy-3-oxobutyl phosphate and 5-amino-6-(D-ribitylamino)uracil
Step 1 of 2: 6,7-dimethyl-8-ribityllumazine synthase (EC 2.5.1.78). Genes: ribH (C8D89_103119, A0A2U1FHY1)
  (2S)-2-hydroxy-3-oxobutyl phosphate + 5-amino-6-(D-ribitylamino)uracil = 6,7-dimethyl-8-(1-D-ribityl)lumazine + phosphate + 2 H2O + H(+) [RHEA:26152]

Pathway: riboflavin biosynthesis (cofactor biosynthesis) in Actinomycetospora cinnamomea.
